One subsystem of Path2Models BMID000000141814, a genome-scale metabolic model of Trypanosoma brucei brucei (strain 927/4 GUTat10.1): 14 reactions and 23 genes.
The model assigns no subsystems; reactions are grouped by the KEGG pathway of their KEGG reaction, so a group may be only a fragment of its pathway. Arrows are two-way because the pipeline did not curate directions.

reaction | equation | compartment | EC | gene rule | PMID
acetyl-CoA:acetoacetyl-CoA C-acetyltransferase (thioester-hydrolysing, carboxymethyl-forming) | H(+) + CoA + (3S)-3-hydroxy-3-methylglutaryl-CoA(5-) <-> acetoacetyl-CoA(4-) + H2O + acetyl-CoA(4-) | intracellular | 2.3.3.10, 4.1.3.5 | Tb927_8_6110 | -
(R)-Mevalonate:NADP+ oxidoreductase (CoA acylating) | 2 H(+) + (3S)-3-hydroxy-3-methylglutaryl-CoA(5-) + 2 NADPH <-> CoA + (R)-mevalonate + 2 NADP(+) | intracellular | 1.1.1.34 | Tb927_6_4540 or MetaCyc_TB927_6_4540_MONOMER | -
ATP:(R)-mevalonate 5-phosphotransferase | H(+) + (R)-5-phosphonatomevalonate(3-) + ADP <-> ATP + (R)-mevalonate | intracellular | 2.7.1.36 | Tb927_4_4070 or MetaCyc_TB927_4_4070_MONOMER | -
(R)-Mevalonate:NAD+ oxidoreductase (CoA-acetylating) | 2 H(+) + 2 NADH(2-) + (3S)-3-hydroxy-3-methylglutaryl-CoA(5-) <-> CoA + (R)-mevalonate + 2 NAD(+) | intracellular | 1.1.1.88 | Tb927_6_4540 | -
Isopentenyl-diphosphate delta3-delta2-isomerase | Dimethylallyl diphosphate <-> Isopentenyl diphosphate | intracellular | 5.3.3.2 | Tb09_211_0700 or MetaCyc_TB09_211_0700_MONOMER | -
ATP:(R)-5-diphosphomevalonate carboxy-lyase (adding ATP; isopentenyl-diphosphate-forming) | H(+) + CO(2) + ADP + Isopentenyl diphosphate + phosphate <-> ATP + (R)-Mevalonate-5-diphosphate | intracellular | 4.1.1.33 | Tb10_05_0010 or Tb10_61_2745 or MetaCyc_TB10_05_0010_MONOMER | -
ATP:(R)-5-phosphomevalonate phosphotransferase | (R)-Mevalonate-5-diphosphate + ADP <-> H(+) + ATP + (R)-5-phosphonatomevalonate(3-) | intracellular | 2.7.4.2 | Tb09_160_3690 or MetaCyc_TB09_160_3690_MONOMER | -
GPPSYN-RXN | Dimethylallyl diphosphate + Isopentenyl diphosphate <-> Geranyl diphosphate + diphosphate(3-) | intracellular | 2.5.1.1, 2.5.1.10, 2.5.1.29 | Tb927_7_3360 or MetaCyc_TB927_7_3360_MONOMER or MetaCyc_TB11_01_1130_MONOMER or MetaCyc_TB09_160_4300_MONOMER | -
Geranyl-diphosphate:isopentenyl-diphosphate geranyltrans-transferase | Geranyl diphosphate + Isopentenyl diphosphate <-> diphosphate(3-) + Farnesyl diphosphate | intracellular | 2.5.1.1, 2.5.1.10, 2.5.1.29 | Tb927_7_3360 or MetaCyc_TB927_4_690_MONOMER or MetaCyc_TB11_01_1130_MONOMER or MetaCyc_TB09_160_4300_MONOMER or MetaCyc_TB927_7_3360_MONOMER | -
farnesyl-diphosphate:protein-cysteine farnesyltransferase | Farnesyl diphosphate + Protein-cysteine <-> diphosphate(3-) + S-Farnesyl protein | intracellular | 2.5.1.58 | Tb927_3_4490 or Tb927_7_460 | -
CAAX protease | H2O + S-Farnesyl protein <-> a peptide + Protein C-terminal S-farnesyl-L-cysteine | intracellular | 3.4.22.-, 3.4.24.84 | Tb927_3_1540 or Tb09_211_0680 | -
S-Adenosyl-L-methionine:protein-C-terminal-S-farnesyl-L-cysteine O-methyltransferase | S-adenosyl-L-homocysteine + Protein C-terminal S-farnesyl-L-cysteine methyl ester <-> S-adenosyl-L-methionine + Protein C-terminal S-farnesyl-L-cysteine | intracellular | 2.1.1.100 | Tb09_211_3640 | -
(2E,6E)-farnesyl-diphosphate:isopentenyl-diphosphate farnesyltranstransferase (adding 5 isopentenyl units) | Farnesyl diphosphate + 5 Isopentenyl diphosphate <-> 5 diphosphate(3-) + all-trans-Octaprenyl diphosphate | intracellular | 2.5.1.90 | - | -
(2E,6E)-farnesyl-diphosphate:isopentenyl-diphosphate cistransferase (adding 8 isopentenyl units) | Farnesyl diphosphate + 8 Isopentenyl diphosphate <-> 8 diphosphate(3-) + Undecaprenyl diphosphate | intracellular | 2.5.1.31 | MetaCyc_TB927_7_5880_MONOMER | -

Genes: Tb927_8_6110, Tb927_4_4070, MetaCyc_TB927_4_4070_MONOMER, Tb927_6_4540, MetaCyc_TB927_6_4540_MONOMER, Tb09_211_0700, MetaCyc_TB09_211_0700_MONOMER, Tb10_05_0010, Tb10_61_2745, MetaCyc_TB10_05_0010_MONOMER, Tb09_160_3690, MetaCyc_TB09_160_3690_MONOMER, Tb927_7_3360, MetaCyc_TB927_7_3360_MONOMER, MetaCyc_TB11_01_1130_MONOMER, MetaCyc_TB09_160_4300_MONOMER, MetaCyc_TB927_4_690_MONOMER, Tb927_3_4490, Tb927_7_460, Tb927_3_1540, Tb09_211_0680, Tb09_211_3640, MetaCyc_TB927_7_5880_MONOMER

Subsystem: Terpenoid backbone biosynthesis